Cell cycle organisation > cell cycle control > cyclin-dependent regulation > cyclin activities > cyclin (CYCA)
Utricularia gibba, MapMan bin assignment (PLAZA 5.0)

Identifier: 13.1.1.1.1
Parent bin: Cell cycle organisation > cell cycle control > cyclin-dependent regulation > cyclin activities

Genes assigned to this bin (6):
unitig_8.g5037 unitig_37.g12223 unitig_0.g2814 unitig_699.g19766 unitig_747.g21881 unitig_52.g17217
